Organism: Beta vulgaris subsp. vulgaris
Source: MapMan bin assignment (MapMan store resource 534)

Genes assigned to this bin (1):
- bv4_074680_aggw

MapMan bin: Chromatin organisation > histone chaperone activities > CAF1 histone chaperone complex > component CAF1a/FAS1
Identifier: 12.2.1.1
Parent bin: Chromatin organisation > histone chaperone activities > CAF1 histone chaperone complex
